Organism: Pseudalgibacter alginicilyticus HZ22, genome GCF_001310225.1 (Bacteroidota); 10 of 16 orthologous groups of one pathway present.

- RsmA, 16S rRNA A1518 and A1519 N6-dimethyltransferase RsmA/KsgA/DIM1 (COG0030; EC 2.1.1.182): APS56_RS09565 (WP_054727547.1, 257 aa)
  adenosine(1518)/adenosine(1519) in 16S rRNA + 4 S-adenosyl-L-methionine = N(6)-dimethyladenosine(1518)/N(6)-dimethyladenosine(1519) in 16S rRNA + 4 S-adenosyl-L-homocysteine + 4 H(+)
- RsmB, 16S rRNA C967 or C1407 C5-methylase, RsmB/RsmF family (COG0144; EC 2.1.1.176): APS56_RS07740 (WP_054726884.1, 404 aa)
  cytidine(967) in 16S rRNA + S-adenosyl-L-methionine = 5-methylcytidine(967) in 16S rRNA + S-adenosyl-L-homocysteine + H(+)
- RsmD, 16S rRNA G966 N2-methylase RsmD (COG0742; EC 2.1.1.171): APS56_RS01775 (WP_054724202.1, 182 aa)
  guanosine(966) in 16S rRNA + S-adenosyl-L-methionine = N(2)-methylguanosine(966) in 16S rRNA + S-adenosyl-L-homocysteine + H(+)
- RsmE, 16S rRNA U1498 N3-methylase RsmE (COG1385; EC 2.1.1.193): APS56_RS02895 (WP_054724607.1, 234 aa)
  uridine(1498) in 16S rRNA + S-adenosyl-L-methionine = N(3)-methyluridine(1498) in 16S rRNA + S-adenosyl-L-homocysteine + H(+)
- RsmG, 16S rRNA G527 N7-methylase RsmG (COG0357; EC 2.1.1.170): APS56_RS08275 (WP_054727088.1, 209 aa)
  guanosine(527) in 16S rRNA + S-adenosyl-L-methionine = N(7)-methylguanosine(527) in 16S rRNA + S-adenosyl-L-homocysteine
- RmsH, 16S rRNA C1402 N4-methylase RsmH (COG0275; EC 2.1.1.199): APS56_RS08495 (WP_054727169.1, 298 aa)
  cytidine(1402) in 16S rRNA + S-adenosyl-L-methionine = N(4)-methylcytidine(1402) in 16S rRNA + S-adenosyl-L-homocysteine + H(+)
- RsmI, 16S rRNA C1402 (ribose-2'-O) methylase RsmI (COG0313; EC 2.1.1.198): APS56_RS11265 (WP_054728154.1, 223 aa), APS56_RS16295 (WP_054730861.1, 237 aa)
  cytidine(1402) in 16S rRNA + S-adenosyl-L-methionine = 2'-O-methylcytidine(1402) in 16S rRNA + S-adenosyl-L-homocysteine + H(+)
- RimM, 16S rRNA maturation factor RimM (COG0806): APS56_RS12540 (WP_054728764.1, 174 aa)
- RsuA, 16S rRNA U516 or 23S rRNA U2605 pseudouridylate synthase RsuA (COG1187; EC 5.4.99.19): APS56_RS07570 (WP_054726816.1, 202 aa), APS56_RS09090 (WP_054727374.1, 290 aa), APS56_RS14175 (WP_054729673.1, 256 aa)
  uridine(516) in 16S rRNA = pseudouridine(516) in 16S rRNA
- YbeY, 16S rRNA maturation RNase YbeY (COG0319): APS56_RS10905 (WP_054728020.1, 136 aa)
Not found in this genome: RsmC (COG2813), IMP4 (COG2136), Nop10 (COG2260), Tsr3 (COG2042), GAR1 (COG3277), RlmE (COG0293)

Pathway or system: 16S rRNA modification.
